Glutathione biosynthesis in Pseudogulbenkiania ferrooxidans 2002

Class: Sulfur metabolism. Proteins placed by automatic annotation (unreviewed entries).

Sub-pathway: glutathione from L-cysteine and L-glutamate
Step 2 of 2: glutathione synthase (EC 6.3.2.3). Genes: gshB (FuraDRAFT_2791, B9Z606)
  gamma-L-glutamyl-L-cysteine + glycine + ATP = glutathione + ADP + phosphate + H(+) [RHEA:13557]
